Organism: Lentzea xinjiangensis. Proteins placed by automatic annotation (unreviewed entries).

Sub-pathway: L-methionine from S-methyl-5-thio-alpha-D-ribose 1-phosphate
Step 2 of 6: methylthioribulose 1-phosphate dehydratase (EC 4.2.1.109). Genes: mtnB (SAMN05216188_12259, A0A1H9UPT5)
  5-(methylsulfanyl)-D-ribulose 1-phosphate = 5-methylsulfanyl-2,3-dioxopentyl phosphate + H2O [RHEA:15549]
Step 3 of 6: acireductone synthase (EC 3.1.3.77). Genes: mtnC (SAMN05216188_12258, A0A1H9UPT0)
  5-methylsulfanyl-2,3-dioxopentyl phosphate + H2O = 1,2-dihydroxy-5-(methylsulfanyl)pent-1-en-3-one + phosphate [RHEA:21700]
Step 5 of 6: acireductone dioxygenase (Ni(2+)-requiring) (EC 1.13.11.53); acireductone dioxygenase (Fe(2+)-requiring) (EC 1.13.11.54). Genes: mtnD (SAMN05216188_12260, A0A1H9UQR5)
  1,2-dihydroxy-5-(methylsulfanyl)pent-1-en-3-one + O2 = 3-(methylsulfanyl)propanoate + CO + formate + 2 H(+) [RHEA:14161]
  1,2-dihydroxy-5-(methylsulfanyl)pent-1-en-3-one + O2 = 4-methylsulfanyl-2-oxobutanoate + formate + 2 H(+) [RHEA:24504]

Pathway: L-methionine biosynthesis via salvage pathway (amino-acid biosynthesis) in Lentzea xinjiangensis.
